Hypericibacter-adhaerens (paromita98/RECONSTRUCTION-OF-GENOME-SCALE-METABOLIC-MODEL): L-arginine biosynthesis II (acetyl cycle)
Organism: Hypericibacter adhaerens
10 reactions and 8 genes.

1. hydrogen-carbonate:L-glutamine amido-ligase (ADP-forming, carbamate-phosphorylating), EC 6.3.5.5, 2.7.2.9
   H2O + 2 ATP + L-Glutamine + H2CO3 -> Phosphate + 2 H+ + 2 ADP + L-Glutamate + Carbamoylphosphate  (cytosol)
   Genes: NZ_CP042582_1_1129894_1126742 and NZ_CP042582_1_1131687_1130548
   KEGG R00575; MetaNetX MNXR96485

2. Acetyl-CoA:L-glutamate N-acetyltransferase, EC 2.3.1.1
   L-Glutamate + Acetyl-CoA -> H+ + CoA + N-Acetyl-L-glutamate  (cytosol)
   Genes: NZ_CP042582_1_4728192_4726984
   KEGG R00259; MetaNetX MNXR95259

3. ATP:N-acetyl-L-glutamate 5-phosphotransferase, EC 2.7.2.8
   ATP + N-Acetyl-L-glutamate <-> ADP + n-acetylglutamyl-phosphate  (cytosol)
   Genes: NZ_CP042582_1_577874_577017
   KEGG R02649; MetaNetX MNXR95256

4. N-acetyl-L-glutamate-5-semialdehyde:NADP+ 5-oxidoreductase (phosphrylating), EC 1.2.1.38
   Phosphate + NADP + 2-Acetamido-5-oxopentanoate <-> H+ + NADPH + n-acetylglutamyl-phosphate  (cytosol)
   KEGG R03443; MetaNetX MNXR95530

5. N2-Acetyl-L-ornithine:L-glutamate N-acetyltransferase, EC 2.3.1.35
   L-Glutamate + N-Acetylornithine -> N-Acetyl-L-glutamate + Ornithine  (cytosol)
   Genes: NZ_CP042582_1_4728192_4726984
   KEGG R02282; MetaNetX MNXR102221

6. Carbamoyl-phosphate:L-ornithine carbamoyltransferase, EC 2.1.3.3
   Carbamoylphosphate + Ornithine -> Phosphate + H+ + Citrulline  (cytosol)
   Genes: NZ_CP042582_1_3218804_3217806
   KEGG R01398; MetaNetX MNXR102137

7. L-Citrulline:L-aspartate ligase (AMP-forming), EC 6.3.4.5
   ATP + Citrulline + L-Aspartate -> PPi + 2 H+ + AMP + L-Argininosuccinate  (cytosol)
   Genes: NZ_CP042582_1_5455555_5454386
   MetaNetX MNXR95949

8. 2-(Nomega-L-arginino)succinate arginine-lyase (fumarate-forming), EC 4.3.2.1
   L-Argininosuccinate <-> Fumarate + L-Arginine  (cytosol)
   Genes: NZ_CP042582_1_4932541_4933878
   MetaNetX MNXR95948

9. N2-Acetyl-L-ornithine:2-oxoglutarate aminotransferase, EC 2.6.1.11, 2.6.1.69
   2-Oxoglutarate + N-Acetylornithine <-> L-Glutamate + 2-Acetamido-5-oxopentanoate  (cytosol)
   Genes: NZ_CP042582_1_681309_682439
   KEGG R02283; MetaNetX MNXR95388

10. rxn07456, EC 6.3.5.5, 2.7.2.9
   NH3 + 2 ATP + H2CO3 -> Phosphate + 2 H+ + 2 ADP + Carbamoylphosphate  (cytosol)
   Genes: NZ_CP042582_1_1129894_1126742 and NZ_CP042582_1_1131687_1130548
   KEGG R07641; MetaNetX MNXR96486

Genes: NZ_CP042582_1_4728192_4726984, NZ_CP042582_1_1129894_1126742, NZ_CP042582_1_1131687_1130548, NZ_CP042582_1_4932541_4933878, NZ_CP042582_1_3218804_3217806, NZ_CP042582_1_5455555_5454386, NZ_CP042582_1_681309_682439, NZ_CP042582_1_577874_577017